Organism: Pseudocercospora fuligena. Proteins placed by automatic annotation (unreviewed entries).

Sub-pathway: L-alpha-aminoadipate from 2-oxoglutarate
Step 1 of 5: homocitrate synthase (EC 2.3.3.14). Genes: HII31_02660 (A0A8H6VPS0)
  acetyl-CoA + 2-oxoglutarate + H2O = (2R)-homocitrate + CoA + H(+) [RHEA:12929]
Step 3 of 5: homoaconitate hydratase (EC 4.2.1.36). Genes: HII31_04351 (A0A8H6RP16)
  (2R,3S)-homoisocitrate = cis-homoaconitate + H2O [RHEA:15485]

Sub-pathway: L-lysine from L-alpha-aminoadipate (fungal route)
Step 1 of 3: L-aminoadipate-semialdehyde dehydrogenase (EC 1.2.1.31); L-2-aminoadipate reductase (EC 1.2.1.95). Genes: HII31_03270 (A0A8H6RQA8)
  (S)-2-amino-6-oxohexanoate + NADP(+) + H2O = L-2-aminoadipate + NADPH + 2 H(+) [RHEA:12304]
  (S)-2-amino-6-oxohexanoate + NAD(+) + H2O = L-2-aminoadipate + NADH + 2 H(+) [RHEA:12308]
  (S)-2-amino-6-oxohexanoate + AMP + diphosphate + NADP(+) = L-2-aminoadipate + NADPH + ATP + H(+) [RHEA:46936]
Step 3 of 3: saccharopine dehydrogenase (NAD(+), L-lysine-forming) (EC 1.5.1.7). Genes: HII31_03678 (A0A8H6RPW7)
  L-saccharopine + NAD(+) + H2O = L-lysine + 2-oxoglutarate + NADH + H(+) [RHEA:12440]

Pathway: L-lysine biosynthesis via AAA pathway (amino-acid biosynthesis) in Pseudocercospora fuligena.
